# augustus_masked-scaffold11955-abinit-gene-0.3 targets (part 1 of 4)

Organism: Castanea mollissima
Source: PlantRegMap

Genes with the motif in their promoter (4576):
g48038, augustus_masked-scaffold03365-abinit-gene-0.7, maker-scaffold19167-snap-gene-0.4, maker-scaffold00955-snap-gene-0.28, maker-scaffold02540-snap-gene-0.25, augustus_masked-scaffold00395-abinit-gene-0.1, augustus_masked-scaffold10583-abinit-gene-0.0, maker-scaffold04541-snap-gene-0.11, maker-scaffold04778-augustus-gene-0.6, augustus_masked-scaffold10247-abinit-gene-0.1, maker-scaffold00993-snap-gene-0.59, g47834, maker-scaffold08272-snap-gene-0.6, g12385, maker-scaffold18791-snap-gene-0.2, snap_masked-scaffold01227-abinit-gene-0.23, augustus_masked-scaffold03405-abinit-gene-0.3, maker-scaffold15976-augustus-gene-0.4, maker-scaffold06835-snap-gene-0.19, g5855, maker-scaffold00037-augustus-gene-2.12, maker-scaffold05939-snap-gene-0.19, g29183, g40452, maker-scaffold06550-augustus-gene-0.13,
augustus_masked-scaffold04440-abinit-gene-0.3, g58287, g13267, augustus_masked-scaffold01229-abinit-gene-0.4, maker-scaffold05232-augustus-gene-0.16, g69618, maker-scaffold02372-snap-gene-0.43, g75486, g48404, g77524, g58220, g10537, g2809, augustus_masked-scaffold11175-abinit-gene-0.2, augustus_masked-scaffold07137-abinit-gene-0.1, g69818, g17205, g77835, maker-scaffold00363-augustus-gene-1.10, maker-scaffold26050-snap-gene-0.6, g72696, maker-scaffold03406-snap-gene-0.29, maker-scaffold00978-augustus-gene-0.43, maker-scaffold03873-augustus-gene-0.22, g55437,
maker-scaffold00213-snap-gene-0.38, snap_masked-scaffold07752-abinit-gene-0.6, g58507, g29617, maker-scaffold06371-snap-gene-0.15, g52123, g17008, maker-scaffold09299-snap-gene-0.12, g75733, maker-scaffold02135-augustus-gene-0.28, g9474, g31748, g39112, maker-scaffold02289-augustus-gene-0.26, g79710, g1591, g71628, g78702, g40061, maker-scaffold01367-augustus-gene-0.38, g79075, g55602, g13564, g42335, augustus_masked-scaffold07939-abinit-gene-0.1,
maker-scaffold24161-augustus-gene-0.4, g30141, g1870, g43164, maker-scaffold07918-snap-gene-0.10, g19563, g32983, maker-scaffold01658-augustus-gene-0.29, g17837, maker-scaffold00083-augustus-gene-0.28, g51148, augustus_masked-scaffold07925-abinit-gene-0.0, maker-scaffold18710-snap-gene-0.8, g36181, augustus_masked-scaffold06442-abinit-gene-0.1, g23860, maker-scaffold00410-snap-gene-0.54, augustus_masked-scaffold00930-abinit-gene-0.13, g79833, g63399, maker-scaffold12336-augustus-gene-0.8, g49515, g65138, g21396, g58874,
g22674, g43622, g36664, g49018, maker-scaffold20983-augustus-gene-0.4, maker-scaffold05730-snap-gene-0.21, g21961, g19416, g28155, augustus_masked-scaffold00932-abinit-gene-0.22, maker-scaffold01001-snap-gene-0.36, g76158, g80225, snap_masked-scaffold14210-abinit-gene-0.9, g24172, g45334, g61562, g55955, maker-scaffold02265-snap-gene-0.24, g38665, maker-scaffold00050-snap-gene-1.61, g68231, maker-scaffold00988-snap-gene-0.47, augustus_masked-scaffold03775-abinit-gene-0.2, g34946,
maker-scaffold02549-snap-gene-0.32, g18855, g54794, g52457, g73681, maker-scaffold04469-snap-gene-0.19, g7857, snap_masked-scaffold27242-abinit-gene-0.1, g7077, maker-scaffold04595-snap-gene-0.21, g12942, maker-scaffold00802-snap-gene-0.46, g80132, g78733, g62294, maker-scaffold01335-augustus-gene-0.51, snap_masked-scaffold00258-abinit-gene-0.39, maker-scaffold01527-augustus-gene-0.27, g72720, maker-scaffold04286-augustus-gene-0.19, g45189, g56666, g62734, g57438, g79539,
g4984, g41841, g79691, g25334, g6570, maker-scaffold04243-augustus-gene-0.18, g11752, maker-scaffold02529-snap-gene-0.26, augustus_masked-scaffold06487-abinit-gene-0.1, augustus_masked-scaffold00486-abinit-gene-0.7, g47282, g60575, maker-scaffold03371-snap-gene-0.26, g80263, maker-scaffold00259-snap-gene-0.40, augustus_masked-scaffold10809-abinit-gene-0.1, maker-scaffold00467-snap-gene-0.37, g36622, augustus_masked-scaffold31718-abinit-gene-0.0, augustus_masked-scaffold00147-abinit-gene-1.5, g40992, g24657, g54202, g22194, g66562,
g56851, g7903, g10541, maker-scaffold03546-snap-gene-0.26, g78489, maker-scaffold01594-augustus-gene-0.20, g19838, maker-scaffold02002-snap-gene-0.40, g8091, g29971, g73503, g10422, g79805, g31537, g57996, g74963, g44922, snap_masked-scaffold01307-abinit-gene-0.17, g78623, g57760, augustus_masked-scaffold17718-abinit-gene-0.0, g55313, g79097, g20920, g76597,
augustus_masked-scaffold05348-abinit-gene-0.0, maker-scaffold01157-augustus-gene-0.38, augustus_masked-scaffold01600-abinit-gene-0.4, augustus_masked-scaffold07436-abinit-gene-0.1, snap_masked-scaffold05793-abinit-gene-0.11, g1220, augustus_masked-scaffold05871-abinit-gene-0.2, g60359, g19367, g5394, maker-scaffold05549-augustus-gene-0.15, maker-scaffold03042-augustus-gene-0.20, g60721, g36412, g12423, g78889, maker-scaffold02784-augustus-gene-0.30, maker-scaffold00624-snap-gene-0.39, augustus_masked-scaffold02709-abinit-gene-0.4, maker-scaffold08924-snap-gene-0.10, augustus_masked-scaffold23466-abinit-gene-0.0, maker-scaffold02266-augustus-gene-0.22, g5433, g51935, g10841,
snap_masked-scaffold00150-abinit-gene-0.19, g45240, g54902, g18934, g12142, g75873, g47287, g60864, g6386, g74298, g27410, g75831, augustus_masked-scaffold01118-abinit-gene-0.8, g42976, g30039, g31226, g30792, g75557, g17119, g20553, maker-scaffold13542-augustus-gene-0.4, g62277, augustus_masked-scaffold03435-abinit-gene-0.2, maker-scaffold03365-augustus-gene-0.21, maker-scaffold01171-augustus-gene-0.24,
augustus_masked-scaffold02273-abinit-gene-0.7, g74725, maker-scaffold00678-snap-gene-0.24, g73570, g64854, maker-scaffold07703-snap-gene-0.8, g1773, g51578, g47047, g41722, maker-scaffold03463-augustus-gene-0.16, g7081, g35135, g14267, g40036, maker-scaffold02428-augustus-gene-0.21, augustus_masked-scaffold00076-abinit-gene-0.19, g76261, g78610, augustus_masked-scaffold30721-abinit-gene-0.1, g42276, augustus_masked-scaffold25744-abinit-gene-0.0, maker-scaffold01703-augustus-gene-0.36, maker-scaffold01479-augustus-gene-0.26, g46769,
g53162, g60282, g69702, g38501, snap_masked-scaffold02326-abinit-gene-0.9, g26308, g841, g74542, snap_masked-scaffold01676-abinit-gene-0.22, g74825, g76193, g41891, maker-scaffold19146-snap-gene-0.3, augustus_masked-scaffold02171-abinit-gene-0.4, g13538, augustus_masked-scaffold10645-abinit-gene-0.0, g19797, g69772, maker-scaffold00004-augustus-gene-2.31, maker-scaffold06562-snap-gene-0.23, snap_masked-scaffold04617-abinit-gene-0.16, g55173, maker-scaffold05219-snap-gene-0.17, g1038, g11930,
maker-scaffold19928-augustus-gene-0.2, augustus_masked-scaffold03282-abinit-gene-0.2, augustus_masked-scaffold00891-abinit-gene-0.9, maker-scaffold02023-augustus-gene-0.31, g56381, g37115, g79588, augustus_masked-scaffold00739-abinit-gene-0.20, maker-scaffold01859-augustus-gene-0.27, maker-scaffold03370-snap-gene-0.26, augustus_masked-scaffold03112-abinit-gene-0.0, g49348, augustus_masked-scaffold04011-abinit-gene-0.3, g11036, g79124, g74463, maker-scaffold04020-augustus-gene-0.25, g43742, augustus_masked-scaffold14628-abinit-gene-0.2, maker-scaffold04347-augustus-gene-0.10, maker-scaffold11691-snap-gene-0.10, g40896, g40667, maker-scaffold02308-augustus-gene-0.26, snap_masked-scaffold29135-abinit-gene-0.1,
augustus_masked-scaffold02823-abinit-gene-0.3, g8917, g61091, maker-scaffold00030-snap-gene-2.15, maker-scaffold07040-augustus-gene-0.11, g80020, g72164, g44912, g74134, maker-scaffold30699-augustus-gene-0.5, maker-scaffold39884-augustus-gene-0.4, g22235, maker-scaffold01954-augustus-gene-0.26, g25076, augustus_masked-scaffold06478-abinit-gene-0.7, g51254, augustus_masked-scaffold08694-abinit-gene-0.2, g65475, snap_masked-scaffold23433-abinit-gene-0.3, g4107, augustus_masked-scaffold02353-abinit-gene-0.8, g10253, augustus_masked-scaffold03145-abinit-gene-0.4, augustus_masked-scaffold07205-abinit-gene-0.2, maker-scaffold00141-snap-gene-0.36,
g55280, maker-scaffold05002-augustus-gene-0.16, augustus_masked-scaffold05304-abinit-gene-0.0, g1021, g56202, g27283, augustus_masked-scaffold04006-abinit-gene-0.3, g36419, g63600, maker-scaffold38903-augustus-gene-0.2, g34031, g52497, augustus_masked-scaffold06041-abinit-gene-0.0, maker-scaffold07326-augustus-gene-0.11, g72250, maker-scaffold01769-snap-gene-0.47, maker-scaffold06393-augustus-gene-0.9, g25904, g8209, snap_masked-scaffold16167-abinit-gene-0.6, g20982, g80124, augustus_masked-scaffold11778-abinit-gene-0.1, snap_masked-scaffold04584-abinit-gene-0.6, g20703,
g42899, g1369, g62938, augustus_masked-scaffold20711-abinit-gene-0.1, maker-scaffold01312-snap-gene-0.36, snap_masked-scaffold18145-abinit-gene-0.1, maker-scaffold00124-snap-gene-0.34, g19795, g13911, g882, maker-scaffold02551-augustus-gene-0.30, snap_masked-scaffold01971-abinit-gene-0.10, augustus_masked-scaffold04783-abinit-gene-0.3, g67925, maker-scaffold00406-snap-gene-0.53, g72909, g15492, snap_masked-scaffold29725-abinit-gene-0.1, maker-scaffold01320-augustus-gene-0.38, g10961, g35025, g78844, augustus_masked-scaffold07503-abinit-gene-0.1, g7213, g54657,
maker-scaffold03466-snap-gene-0.16, g4044, g78477, g22482, g24292, g39021, g2943, snap_masked-scaffold27637-abinit-gene-0.1, augustus_masked-scaffold08087-abinit-gene-0.0, g48595, snap_masked-scaffold00423-abinit-gene-0.16, maker-scaffold04889-snap-gene-0.30, maker-scaffold00886-snap-gene-0.39, g9279, maker-scaffold00759-snap-gene-0.60, maker-scaffold07840-snap-gene-0.12, g51623, maker-scaffold08222-augustus-gene-0.10, snap_masked-scaffold00359-abinit-gene-0.17, g59931, g46166, g70924, snap_masked-scaffold21051-abinit-gene-0.3, snap_masked-scaffold03044-abinit-gene-0.10, g10506,
g19360, g71935, g78414, g80003, g77674, g76952, snap_masked-scaffold10795-abinit-gene-0.5, maker-scaffold06455-snap-gene-0.18, g68541, maker-scaffold24826-snap-gene-0.4, g71221, g55519, g66560, g3777, g67892, g23557, g8572, g38468, g42876, g59007, augustus_masked-scaffold00381-abinit-gene-0.2, g65949, augustus_masked-scaffold05752-abinit-gene-0.3, g55601, g28825,
g65074, g38672, snap_masked-scaffold00172-abinit-gene-1.21, g15263, maker-scaffold01165-snap-gene-0.33, augustus_masked-scaffold26754-abinit-gene-0.0, g72556, snap_masked-scaffold01307-abinit-gene-0.16, augustus_masked-scaffold01982-abinit-gene-0.7, maker-scaffold10360-snap-gene-0.13, maker-scaffold10444-snap-gene-0.14, maker-scaffold01191-augustus-gene-0.45, g27957, augustus_masked-scaffold01143-abinit-gene-0.3, g1616, augustus_masked-scaffold00162-abinit-gene-0.4, g59619, g14185, g50873, g21268, g13005, g31026, g43983, maker-scaffold08611-augustus-gene-0.7, maker-scaffold16485-augustus-gene-0.6,
augustus_masked-scaffold06364-abinit-gene-0.0, augustus_masked-scaffold00737-abinit-gene-0.14, maker-scaffold03579-snap-gene-0.20, g10517, g48287, g35641, augustus_masked-scaffold30808-abinit-gene-0.0, g79171, g38817, maker-scaffold06186-augustus-gene-0.14, maker-scaffold06991-snap-gene-0.13, augustus_masked-scaffold00792-abinit-gene-0.5, g64075, g11388, snap_masked-scaffold01592-abinit-gene-0.29, augustus_masked-scaffold02887-abinit-gene-0.1, g56253, g44129, g73664, g10852, g76095, g79845, maker-scaffold07747-augustus-gene-0.4, maker-scaffold02688-snap-gene-0.25, g76659,
snap_masked-scaffold00274-abinit-gene-0.37, g76792, g79860, g26852, g65434, g79844, maker-scaffold08073-snap-gene-0.17, g6474, g30953, g48260, g71247, maker-scaffold10127-augustus-gene-0.10, maker-scaffold02531-augustus-gene-0.21, g25986, maker-scaffold16687-augustus-gene-0.5, g46896, snap_masked-scaffold04242-abinit-gene-0.10, g56585, g65188, g50107, g42881, g23904, g15715, augustus_masked-scaffold01338-abinit-gene-0.13, g52419,
g20296, augustus_masked-scaffold16217-abinit-gene-0.3, augustus_masked-scaffold06764-abinit-gene-0.1, g21733, maker-scaffold03176-augustus-gene-0.12, g6261, augustus_masked-scaffold07442-abinit-gene-0.2, maker-scaffold02104-augustus-gene-0.29, g21247, g78703, augustus_masked-scaffold06032-abinit-gene-0.0, g26682, g46874, g2692, augustus_masked-scaffold13305-abinit-gene-0.2, g50668, g78077, maker-scaffold08974-augustus-gene-0.9, maker-scaffold07964-snap-gene-0.13, g31098, maker-scaffold07538-snap-gene-0.18, augustus_masked-scaffold22765-abinit-gene-0.0, g41098, maker-scaffold01172-snap-gene-0.42, g30542,
g62518, g28561, g25078, maker-scaffold18602-augustus-gene-0.5, g27934, g59674, g75731, maker-scaffold29790-snap-gene-0.7, g21397, g52438, g7412, maker-scaffold06594-augustus-gene-0.19, g58873, g25937, g7141, g16584, augustus_masked-scaffold00084-abinit-gene-1.17, g46278, g63876, maker-scaffold03667-snap-gene-0.17, g80040, g18858, g69918, maker-scaffold15955-augustus-gene-0.4, g64886,
g48324, augustus_masked-scaffold06517-abinit-gene-0.7, augustus_masked-scaffold02329-abinit-gene-0.0, g47711, g38140, g26593, g73845, g59247, g44639, g32714, g11585, augustus_masked-scaffold02769-abinit-gene-0.7, g2923, augustus_masked-scaffold02199-abinit-gene-0.13, g42275, g77635, g36903, g79557, augustus_masked-scaffold04541-abinit-gene-0.0, snap_masked-scaffold33287-abinit-gene-0.1, g2830, g76371, g42786, g8265, maker-scaffold04102-augustus-gene-0.32,
g28690, g57015, g20615, g6108, snap_masked-scaffold00801-abinit-gene-0.35, maker-scaffold01062-augustus-gene-0.34, maker-scaffold18386-augustus-gene-0.5, g11282, g20669, g71312, g36962, maker-scaffold01758-snap-gene-0.33, augustus_masked-scaffold25224-abinit-gene-0.0, g78205, g44635, maker-scaffold12995-snap-gene-0.5, maker-scaffold38417-snap-gene-0.3, g45637, g31601, maker-scaffold00387-augustus-gene-0.24, g74635, g62530, g33906, augustus_masked-scaffold00732-abinit-gene-0.8, g49584,
g75855, g79570, g36379, augustus_masked-scaffold00361-abinit-gene-0.7, g75766, g18945, maker-scaffold00668-snap-gene-0.46, g27686, g20884, maker-scaffold02940-augustus-gene-0.17, g14199, maker-scaffold33764-augustus-gene-0.5, snap_masked-scaffold01414-abinit-gene-0.21, snap_masked-scaffold13134-abinit-gene-0.3, g79939, g79788, g25852, augustus_masked-scaffold36036-abinit-gene-0.0, g48160, snap_masked-scaffold36972-abinit-gene-0.1, maker-scaffold00737-augustus-gene-0.36, maker-scaffold22718-snap-gene-0.7, maker-scaffold11644-snap-gene-0.8, g37546, g79950,
maker-scaffold12041-augustus-gene-0.11, maker-scaffold09123-snap-gene-0.18, augustus_masked-scaffold40753-abinit-gene-0.0, g22905, g20268, maker-scaffold03025-augustus-gene-0.16, g69999, augustus_masked-scaffold38177-abinit-gene-0.0, g50806, maker-scaffold03592-snap-gene-0.25, snap_masked-scaffold41153-abinit-gene-0.1, g50408, maker-scaffold00618-augustus-gene-0.44, maker-scaffold07308-snap-gene-0.10, g9069, g30511, augustus_masked-scaffold03363-abinit-gene-0.1, g4145, g64396, g65919, g54838, g74426, g74472, maker-scaffold06885-augustus-gene-0.11, augustus_masked-scaffold03468-abinit-gene-0.6,
maker-scaffold00041-snap-gene-0.46, g49511, maker-scaffold04662-augustus-gene-0.23, g80241, maker-scaffold04851-augustus-gene-0.19, g5161, g59801, maker-scaffold35420-snap-gene-0.1, g21780, maker-scaffold01545-augustus-gene-0.17, g80169, maker-scaffold00901-augustus-gene-0.33, g12605, g59344, g58755, g2921, g72363, augustus_masked-scaffold00434-abinit-gene-1.1, g47980, augustus_masked-scaffold02300-abinit-gene-0.7, g76137, g40660, maker-scaffold15198-augustus-gene-0.3, g5860, g53676,
g47181, g52951, g15498, maker-scaffold02707-augustus-gene-0.21, g59230, g75052, maker-scaffold07251-augustus-gene-0.9, maker-scaffold21622-snap-gene-0.2, maker-scaffold12295-snap-gene-0.9, maker-scaffold00111-snap-gene-0.32, g56260, g77515, maker-scaffold19355-snap-gene-0.6, maker-scaffold07093-augustus-gene-0.14, maker-scaffold00348-augustus-gene-0.36, g30884, snap_masked-scaffold01200-abinit-gene-0.19, maker-scaffold17662-augustus-gene-0.3, maker-scaffold05419-snap-gene-0.10, g15955, maker-scaffold04545-augustus-gene-0.17, snap_masked-scaffold02299-abinit-gene-0.24, augustus_masked-scaffold02957-abinit-gene-0.2, augustus_masked-scaffold03939-abinit-gene-0.6, g39110,
g11860, augustus_masked-scaffold00732-abinit-gene-0.2, augustus_masked-scaffold00192-abinit-gene-0.4, g43123, snap_masked-scaffold00985-abinit-gene-0.20, g21712, g11880, g23550, augustus_masked-scaffold03716-abinit-gene-0.10, g14702, g63218, g7613, snap_masked-scaffold04212-abinit-gene-0.17, augustus_masked-scaffold02692-abinit-gene-0.7, g16289, g57781, maker-scaffold06412-augustus-gene-0.14, maker-scaffold03602-snap-gene-0.19, augustus_masked-scaffold03152-abinit-gene-0.1, augustus_masked-scaffold23892-abinit-gene-0.1, snap_masked-scaffold00389-abinit-gene-0.13, augustus_masked-scaffold01133-abinit-gene-0.3, g18989, g75734, maker-scaffold11883-augustus-gene-0.10,
g45597, g1721, g80139, g17469, g72399, g63211, augustus_masked-scaffold38250-abinit-gene-0.1, g1100, maker-scaffold02693-snap-gene-0.37, snap_masked-scaffold04563-abinit-gene-0.3, g47020, g32794, g74809, g36341, snap_masked-scaffold08131-abinit-gene-0.7, g30007, maker-scaffold00761-augustus-gene-0.50, g51389, snap_masked-scaffold29875-abinit-gene-0.5, augustus_masked-scaffold07988-abinit-gene-0.1, g4570, augustus_masked-scaffold03471-abinit-gene-0.0, maker-scaffold15481-augustus-gene-0.8, g2348, g36272,
augustus_masked-scaffold08655-abinit-gene-0.1, g1720, g33661, maker-scaffold12068-augustus-gene-0.10, g10752, g63953, maker-scaffold00213-snap-gene-0.44, augustus_masked-scaffold04907-abinit-gene-0.3, g73235, g56995, g74084, g22137, g58733, g15523, g61203, g39340, maker-scaffold01840-snap-gene-0.32, augustus_masked-scaffold07334-abinit-gene-0.0, maker-scaffold03500-augustus-gene-0.23, g25205, g5115, g24287, snap_masked-scaffold26835-abinit-gene-0.3, g47720, g69288,
augustus_masked-scaffold13889-abinit-gene-0.2, g7987, g3574, snap_masked-scaffold02395-abinit-gene-0.24, g33758, g29949, augustus_masked-scaffold28545-abinit-gene-0.1, g49841, maker-scaffold02269-snap-gene-0.33, g55175, augustus_masked-scaffold11262-abinit-gene-0.3, maker-scaffold06262-snap-gene-0.16, maker-scaffold10140-augustus-gene-0.11, g15441, g54324, maker-scaffold02268-snap-gene-0.23, g78774, g44401, g16018, augustus_masked-scaffold05029-abinit-gene-0.4, g23225, g272, g12395, augustus_masked-scaffold06936-abinit-gene-0.2, snap_masked-scaffold36491-abinit-gene-0.2,
g69466, augustus_masked-scaffold03750-abinit-gene-0.6, g79849, maker-scaffold01689-augustus-gene-0.30, g15586, g77131, g61147, snap_masked-scaffold06432-abinit-gene-0.7, g20970, g19538, g51632, g29624, snap_masked-scaffold01780-abinit-gene-0.13, augustus_masked-scaffold14712-abinit-gene-0.0, g62641, g34050, maker-scaffold08547-snap-gene-0.11, maker-scaffold00418-augustus-gene-0.45, augustus_masked-scaffold26455-abinit-gene-0.1, augustus_masked-scaffold00265-abinit-gene-0.3, snap_masked-scaffold02395-abinit-gene-0.32, g6795, g53638, maker-scaffold12040-snap-gene-0.9, g27183,
g50108, g17913, maker-scaffold01341-augustus-gene-0.39, maker-scaffold09780-augustus-gene-0.8, g79795, g49845, g64833, g62292, g39344, maker-scaffold15109-augustus-gene-0.7, g24747, g77082, g40816, g72158, g67132, maker-scaffold08240-augustus-gene-0.10, maker-scaffold05271-snap-gene-0.17, augustus_masked-scaffold03290-abinit-gene-0.0, g39507, snap_masked-scaffold01125-abinit-gene-0.34, g25640, g78920, maker-scaffold01228-snap-gene-0.68, snap_masked-scaffold02570-abinit-gene-0.13, g51679,
g59170, maker-scaffold04441-snap-gene-0.17, maker-scaffold04411-augustus-gene-0.15, g64816, snap_masked-scaffold40921-abinit-gene-0.5, g24651, maker-scaffold26478-snap-gene-0.9, g43630, snap_masked-scaffold07271-abinit-gene-0.6, g1301, g618, g7507, g69976, maker-scaffold22537-snap-gene-0.5, g23673, maker-scaffold06424-augustus-gene-0.13, augustus_masked-scaffold01861-abinit-gene-0.8, g51730, g40413, g54117, g45662, augustus_masked-scaffold03662-abinit-gene-0.0, g46715, maker-scaffold00101-augustus-gene-1.37, g52995,
maker-scaffold00128-augustus-gene-1.29, g5432, g76651, g78217, g15765, g51106, g39372, maker-scaffold00483-snap-gene-0.33, g5934, g47496, maker-scaffold07644-augustus-gene-0.11, maker-scaffold10054-snap-gene-0.9, snap_masked-scaffold25394-abinit-gene-0.4, g61208, g55333, g24052, maker-scaffold01184-snap-gene-0.31, maker-scaffold08528-snap-gene-0.13, g72127, snap_masked-scaffold02754-abinit-gene-0.17, maker-scaffold00677-augustus-gene-0.33, maker-scaffold03688-snap-gene-0.20, maker-scaffold08960-augustus-gene-0.6, g22429, g19,
g35661, g74848, maker-scaffold00198-augustus-gene-1.25, augustus_masked-scaffold00776-abinit-gene-0.9, snap_masked-scaffold08584-abinit-gene-0.10, g7615, maker-scaffold04049-snap-gene-0.25, maker-scaffold00207-snap-gene-0.26, g47072, g31170, g10916, maker-scaffold01791-snap-gene-0.37, g79089, maker-scaffold00446-augustus-gene-0.31, g77069, g167, maker-scaffold00446-snap-gene-0.34, g67452, g2948, g45310, g16761, g20007, g27271, g39043, g68768,
g63338, snap_masked-scaffold03811-abinit-gene-0.10, g2279, g73381, g53155, g76518, maker-scaffold03017-snap-gene-0.18, g79245, g22986, g8793, g12637, g48648, g42016, g36624, maker-scaffold24076-augustus-gene-0.2, g36473, maker-scaffold01062-snap-gene-0.41, g40879, augustus_masked-scaffold00258-abinit-gene-1.0, maker-scaffold15613-snap-gene-0.6, maker-scaffold09862-snap-gene-0.8, g72022, g45711, g28778, maker-scaffold00249-augustus-gene-0.31,
g70117, g47339, g25351, g56515, snap_masked-scaffold08216-abinit-gene-0.5, maker-scaffold00076-snap-gene-0.53, g9461, g4394, augustus_masked-scaffold05003-abinit-gene-0.1, g6137, maker-scaffold03700-augustus-gene-0.20, maker-scaffold05124-snap-gene-0.8, g66187, g22138, g18594, g27377, g36831, g43564, snap_masked-scaffold12694-abinit-gene-0.6, g67971, augustus_masked-scaffold14621-abinit-gene-0.2, maker-scaffold04898-augustus-gene-0.14, g77487, maker-scaffold03073-augustus-gene-0.17, augustus_masked-scaffold38449-abinit-gene-0.0,
maker-scaffold16895-snap-gene-0.4, g38115, g17613, maker-scaffold06360-augustus-gene-0.17, g27368, g79997, maker-scaffold09377-augustus-gene-0.7, maker-scaffold05657-snap-gene-0.13, g6773, maker-scaffold22420-augustus-gene-0.2, maker-scaffold01874-snap-gene-0.31, augustus_masked-scaffold03618-abinit-gene-0.5, maker-scaffold01862-augustus-gene-0.28, maker-scaffold11380-snap-gene-0.9, g65813, g31756, snap_masked-scaffold06356-abinit-gene-0.9, g14427, g52430, g20173, augustus_masked-scaffold04746-abinit-gene-0.4, g20523, maker-scaffold23682-snap-gene-0.3, g34960, augustus_masked-scaffold08772-abinit-gene-0.1,
augustus_masked-scaffold01833-abinit-gene-0.1, maker-scaffold00206-augustus-gene-0.45, g1044, g38002, g67504, g44360, g20655, g58229, g37908, maker-scaffold01375-snap-gene-0.41, maker-scaffold08849-snap-gene-0.13, g62962, g49229, g29061, augustus_masked-scaffold26478-abinit-gene-0.2, g10252, g15356, g71503, maker-scaffold02685-augustus-gene-0.24, g78142, maker-scaffold08096-snap-gene-0.22, g42869, maker-scaffold03868-snap-gene-0.15, g30767, maker-scaffold00033-snap-gene-1.40,
g9654, g6950, g44158, g79248, g58803, g37308, maker-scaffold01255-snap-gene-0.32, augustus_masked-scaffold05569-abinit-gene-0.0, maker-scaffold00583-augustus-gene-0.31, g74541, g19394, g61546, g21464, g1647, augustus_masked-scaffold02107-abinit-gene-0.3, maker-scaffold00483-augustus-gene-0.30, maker-scaffold00768-augustus-gene-0.39, g59790, augustus_masked-scaffold05190-abinit-gene-0.0, g77087, g53969, augustus_masked-scaffold10203-abinit-gene-0.0, g61495, maker-scaffold07290-snap-gene-0.13, snap_masked-scaffold00395-abinit-gene-1.13,
augustus_masked-scaffold00408-abinit-gene-0.8, maker-scaffold00077-snap-gene-1.32, maker-scaffold00232-augustus-gene-1.25, maker-scaffold21108-snap-gene-0.5, g66183, maker-scaffold13799-snap-gene-0.6, maker-scaffold00751-augustus-gene-0.32, g65553, g49712, g79876, g41614, g53924, maker-scaffold02862-augustus-gene-0.22, snap_masked-scaffold13046-abinit-gene-0.3, g61141, g71256, maker-scaffold00059-augustus-gene-1.42, g75425, g11496, g53647, augustus_masked-scaffold10982-abinit-gene-0.0, maker-scaffold03113-augustus-gene-0.13, maker-scaffold01198-augustus-gene-0.27, g41851, maker-scaffold02496-snap-gene-0.29,
g24492, g27913, g18002, g79797, g49957, g70923, g15444, snap_masked-scaffold04789-abinit-gene-0.7, g42032, g53542, g73804, maker-scaffold32942-snap-gene-0.6, snap_masked-scaffold03304-abinit-gene-0.20, g17546, maker-scaffold00771-snap-gene-0.35, maker-scaffold00508-augustus-gene-0.34, g46167, g50145, g72559, augustus_masked-scaffold03237-abinit-gene-0.3, g37842, g18536, g3028, g41314, maker-scaffold08886-augustus-gene-0.8,
g8870, g18538, augustus_masked-scaffold18651-abinit-gene-0.0, g78344, maker-scaffold08156-augustus-gene-0.10, g79714, g39585, g3630, g34223, g78988, g78366, maker-scaffold00293-augustus-gene-0.34, g53260, g69548, g10594, g8709, g72672, g62593, g52836, maker-scaffold02316-augustus-gene-0.28, g49043, g79085, g65159, g75297, augustus_masked-scaffold02806-abinit-gene-0.2,
g37073, g77044, snap_masked-scaffold00173-abinit-gene-0.24, augustus_masked-scaffold20199-abinit-gene-0.0, g56934, augustus_masked-scaffold34692-abinit-gene-0.0, g78192, g21783, g71779, g7898, maker-scaffold19641-snap-gene-0.6, g856, snap_masked-scaffold25438-abinit-gene-0.2, maker-scaffold02514-augustus-gene-0.23, maker-scaffold00335-snap-gene-1.7, g39858, maker-scaffold00961-snap-gene-0.29, g5008, g3940, g57227, g47532, maker-scaffold04755-snap-gene-0.16, maker-scaffold09712-augustus-gene-0.11, maker-scaffold02914-augustus-gene-0.14, g14399
